A KEGG organism pathway
Organism: Roseomonas sp. FDAARGOS_362 (Prokaryotes > Bacteria > Alphaproteobacteria > Roseomonas)
Derived from the reference map by orthology, which does not show that the pathway is active here.

Reaction sequence 1 (genes listed for only part of it)
1. Geranylgeranyl diphosphate => Prephytoene diphosphate. 2 Geranylgeranyl diphosphate <=> Diphosphate + Prephytoene diphosphate (R02065, EC 2.5.1.32). Catalysed by 15-cis-phytoene synthase: CTJ15_08770.
2. Prephytoene diphosphate => 15-cis-Phytoene. Prephytoene diphosphate <=> Diphosphate + 15-cis-Phytoene (R04218, EC 2.5.1.32). Catalysed by 15-cis-phytoene synthase: CTJ15_08770.
3. 15-cis-Phytoene => 15,9'-dicis-Phytofluene. Reaction R09653. No gene is listed for this step.
4. 15,9'-dicis-Phytofluene => 9,15,9'-tricis-zeta-Carotene. Reaction R09654. No gene is listed for this step.
5. 9,15,9'-tricis-zeta-Carotene => 9,9'-dicis-zeta-Carotene. Reaction R09655. No gene is listed for this step.
6. 9,9'-dicis-zeta-Carotene => 7,9,9'-tricis-Neurosporene. Reaction R09656. No gene is listed for this step.
7. 7,9,9'-tricis-Neurosporene => 7,9,7',9'-tetracis-Lycopene. Reaction R09658. No gene is listed for this step.
8. 7,9,7',9'-tetracis-Lycopene => Lycopene. Reaction R07512. No gene is listed for this step.
9. From the product of step 2: 15-cis-Phytoene => all-trans-Phytofluene. 15-cis-Phytoene + Acceptor <=> all-trans-Phytofluene + Reduced acceptor (R09692, EC 1.3.99.28, 1.3.99.29, 1.3.99.31). Catalysed by phytoene desaturase: CTJ15_13400.
10. all-trans-Phytofluene => all-trans-zeta-Carotene. all-trans-Phytofluene + Acceptor <=> all-trans-zeta-Carotene + Reduced acceptor (R04787, EC 1.3.99.28, 1.3.99.29, 1.3.99.31). Catalysed by phytoene desaturase: CTJ15_13400.
11. all-trans-zeta-Carotene => all-trans-Neurosporene. all-trans-zeta-Carotene + Reduced acceptor + Oxygen <=> all-trans-Neurosporene + 2 H2O + Acceptor (R04798, EC 1.3.99.26, 1.3.99.28, 1.3.99.31). Catalysed by phytoene desaturase: CTJ15_13400.
12. all-trans-Neurosporene => Lycopene. all-trans-Neurosporene + Reduced acceptor + Oxygen <=> Lycopene + Acceptor + 2 H2O (R04800, EC 1.3.99.26, 1.3.99.31). Catalysed by phytoene desaturase: CTJ15_13400.

Further reactions
4,4'-Diaponeurosporen-4-al => 4,4'-Diaponeurosporenic acid. 4,4'-Diaponeurosporen-4-al + Reduced acceptor + Oxygen <=> 4,4'-Diaponeurosporenic acid + Acceptor + H2O (R09728, EC 1.2.99.-). Catalysed by diapolycopene oxygenase: CTJ15_13405.
Prephytoene diphosphate => 15-cis-Phytoene. Prephytoene diphosphate <=> all-trans-Phytoene + Diphosphate (R07270, EC 2.5.1.32). Catalysed by 15-cis-phytoene synthase: CTJ15_08770.
4,4'-Diaponeurosporene => 4,4'-Diaponeurosporenic acid. 4,4'-Diaponeurosporene + 3 Reduced acceptor + 3 Oxygen <=> 4,4'-Diaponeurosporenic acid + 3 Acceptor + 4 H2O (R07654). Catalysed by diapolycopene oxygenase: CTJ15_13405.
4,4'-Diapolycopene => 4,4'-Diapolycopenedial. 4,4'-Diapolycopene + 4 Reduced acceptor + 4 Oxygen <=> 4,4'-Diapolycopenedial + 4 Acceptor + 6 H2O (R09671, EC 1.14.99.44). Catalysed by diapolycopene oxygenase: CTJ15_13405.

This pathway is Carotenoid biosynthesis - Roseomonas sp. FDAARGOS_362.
KEGG pathway ros00906
Class: Metabolism > Metabolism of terpenoids and polyketides

Modules complete in this genome
Lycopene biosynthesis, geranylgeranyl-PP => lycopene (M00097)
